Organism: Saccharum spontaneum

Inferred computationally, by protein orthology, from the curated rice pathway; names of forms and residue numbers follow that pathway's proteins.

Steps (the source gives no order; links and order are inferred where one step's product is used by another):

(1) GID1 binds GA4
Inputs: GA4 [cytosol] + Homologues of GID1 (LOC_Os05g33730) [cytosol]
Outputs: GA-GID1 complex [nucleoplasm]
Where:
  GA4 = gibberellin A4
  Homologues of GID1 (LOC_Os05g33730) = any of Sspon.07G0008210-3D, Sspon.07G0008210-1T, Sspon.07G0008210-2C, Sspon.07G0008210-1A
  GA-GID1 complex = complex of GA4, Homologues of GID1 (LOC_Os05g33730)
Next: step 2

(2) Transport of GA-GID1 complex to nucleus
Inputs: GA-GID1 complex
Outputs: GA-GID1 complex
Takes place in: nucleoplasm

(3) GID1-GA-DELLA/SLR1/GID2 polyubiquitination and degradation
Inputs: GID1-GA-DELLA/SLR1/ GID2 [nucleoplasm]
Outputs: polyubquitination and proteosomal degradation of DELLA/SLR1
Where:
  GID1-GA-DELLA/SLR1/ GID2 = complex of GID1-GA-DELLA complex, Ghost homologue of GID 2 (LOC_Os02g36974)
  GID1-GA-DELLA complex = complex of GA-GID1 complex, Ghost homologue of SLR1

(4) IDD-like-regulated transcription
Inputs: IDD like
Outputs: IDD induced transcription
Takes place in: nucleoplasm
Where:
  IDD like = any of Homologues of IDD like (LOC_Os01g09850), Homologues of IDD like (LOC_Os01g39110), Homologues of IDD like (LOC_Os08g36390), Sspon.06G0004080-1A, Homologues of IDD like (LOC_Os09g38340)
  Homologues of IDD like (LOC_Os01g09850) = any of Sspon.03G0044130-2D, Sspon.03G0044130-1C
  Homologues of IDD like (LOC_Os01g39110) = any of Sspon.03G0012720-3C, Sspon.03G0012720-2B, Sspon.03G0012720-1A
  Homologues of IDD like (LOC_Os08g36390) = any of Sspon.02G0013620-2B, Sspon.02G0013620-4D, Sspon.02G0013620-3C, Sspon.02G0013620-1A
  Homologues of IDD like (LOC_Os09g38340) = any of Sspon.02G0036080-2D, Sspon.02G0036080-1B

(5) JAZ induced repression of Jasmonic acid responsive transcription
Inputs: JAZ1 like [nucleoplasm]
Outputs: JAZ induced repression of Jasmonic acid responsive transcription
Where:
  JAZ1 like = any of Sspon.01G0011920-3C, Sspon.02G0034020-1B

(6) PIF-like-regulated transcription
Inputs: PIF4 like
Outputs: PIF regulated transcription
Takes place in: nucleoplasm
Where:
  PIF4 like = any of Sspon.02G0030980-3C, Homologues of PIF like (LOC_Os07g05010), Sspon.01G0029520-2B
  Homologues of PIF like (LOC_Os07g05010) = any of Sspon.02G0024280-1A, Sspon.02G0024280-3D

(7) BZR/BES-regulated transcription
Inputs: BZR/BES
Outputs: BZR regulated transcription
Takes place in: nucleoplasm
Where:
  BZR/BES = any of Homologues of BES like (LOC_Os07g39220), Homologues of BZR1 (LOC_Os01g10610), Sspon.08G0007630-2B
  Homologues of BES like (LOC_Os07g39220) = any of Sspon.02G0004470-1A, Sspon.02G0004470-4D
  Homologues of BZR1 (LOC_Os01g10610) = any of Sspon.03G0023530-4D, Sspon.03G0023530-1T

Members (27): Sspon.01G0011920-3C, Sspon.01G0029520-2B, Sspon.02G0004470-1A, Sspon.02G0004470-4D, Sspon.02G0013620-1A, Sspon.02G0013620-2B, Sspon.02G0013620-3C, Sspon.02G0013620-4D, Sspon.02G0024280-1A, Sspon.02G0024280-3D, Sspon.02G0030980-3C, Sspon.02G0034020-1B, Sspon.02G0036080-1B, Sspon.02G0036080-2D, Sspon.03G0012720-1A, Sspon.03G0012720-2B, Sspon.03G0012720-3C, Sspon.03G0023530-1T, Sspon.03G0023530-4D, Sspon.03G0044130-1C, Sspon.03G0044130-2D, Sspon.06G0004080-1A, Sspon.07G0008210-1A, Sspon.07G0008210-1T, Sspon.07G0008210-2C, Sspon.07G0008210-3D, Sspon.08G0007630-2B

Pathway: Gibberellin signaling
Plant Reactome R-SSP-5679411; GO: gibberellin mediated signaling pathway (GO:0010476)

Part of: Hormone signaling, transport, and metabolism